Organism: Musa acuminata
Source: MapMan bin assignment (PLAZA 5.0)

Genes assigned to this bin (8):
Ma03_g07930, Ma03_g11400, Ma04_g16750, Ma04_g25900, Ma07_g02160, Ma07_g22110, Ma08_g23300, Ma09_g11950

MapMan bin: Cellular respiration > glycolysis > cytosolic glycolysis > phosphofructokinase activities > pyrophosphate-dependent phosphofructokinase
Identifier: 2.1.1.1.2
Parent bin: Cellular respiration > glycolysis > cytosolic glycolysis > phosphofructokinase activities
